Glutathione metabolism - Blautia hansenii
KEGG pathway bhan00480
Organism: Blautia hansenii (Prokaryotes > Bacteria > Clostridia > Blautia)
Genes are placed on KEGG's reference pathway by orthology. The organism may not use every step.
Class: Metabolism > Metabolism of other amino acids

Reactions
* Cys-Gly => Glycine + L-Cysteine. Cys-Gly + H2O <=> L-Cysteine + Glycine (R00899, EC 3.4.13.-). Catalysed by dipeptidase D: CGC63_06750.
* R-S-Cysteinylglycine => S-Substituted L-cysteine + Glycine. R-S-Cysteinylglycine + H2O <=> S-Substituted L-cysteine + Glycine (R04951, EC 3.4.13.-). Catalysed by dipeptidase D: CGC63_06750.
* NADP+ => NADPH. Isocitrate + NADP+ <=> 2-Oxoglutarate + CO2 + NADPH + H+ (R00267, EC 1.1.1.42). Catalysed by isocitrate dehydrogenase: CGC63_07515.
* Putrescine => Spermidine. S-Adenosylmethioninamine + Putrescine <=> 5'-Methylthioadenosine + Spermidine (R01920, EC 2.5.1.16). Catalysed by spermidine synthase: CGC63_04945, CGC63_11055.
* Cadaverine => Aminopropylcadaverine. S-Adenosylmethioninamine + Cadaverine <=> 5'-Methylthioadenosine + Aminopropylcadaverine (R08359, EC 2.5.1.16). Catalysed by spermidine synthase: CGC63_04945, CGC63_11055.

Other genes on the map
* [EC:3.4.13.-]
